MapMan bin: Cell cycle organisation > cytokinesis > phragmoplast disassembly > Katanin ATP-dependent microtubule severing complex > regulatory component
Species: Dioscorea dumetorum
Database: MapMan bin assignment (PLAZA 5.0)
Identifier: 13.4.4.2.2
Parent bin: Cell cycle organisation > cytokinesis > phragmoplast disassembly > Katanin ATP-dependent microtubule severing complex

Genes assigned to this bin (4):
DDU002G0140, DDU316G0020, DDU509G0288, DDU689G0068
